FMN biosynthesis in Rhinopithecus bieti

Class: Cofactor biosynthesis. Proteins placed by automatic annotation (unreviewed entries).

Sub-pathway: FMN from riboflavin (ATP route)
Step 1 of 1: riboflavin kinase (EC 2.7.1.26). Genes: ENSRBIG00000036195.1 (A0A2K6LM30)
  riboflavin + ATP = FMN + ADP + H(+) [RHEA:14357]
